Membrane Lipid Metabolism in Olleya marilimosa CAM030
Subsystem of EMBL GEMs Olleya marilimosa CAM030, a genome-scale metabolic model of Olleya marilimosa CAM030. It holds 42 reactions and 21 genes.
The model file names no subsystems; reactions are grouped by the subsystem or pathway that their identifiers have in BiGG, VMH, KEGG or MetaCyc, so a group may be only a fragment of its pathway.

1. Acetyl-CoA C-acyltransferase (decanoyl-CoA) (r), EC 2.3.1.9
   3-Oxododecanoyl-CoA + CoA => Acetyl-CoA + Decanoyl-CoA (n-C10:0CoA)  (cytosol)
   Genes: M890_RS0100985 [WP_028281718_1]

2. Acetyl-CoA C-acetyltransferase, EC 2.3.1.9
   2 Acetyl-CoA <=> Acetoacetyl-CoA + CoA  (cytosol)
   Genes: M890_RS0100985 [WP_028281718_1] or M890_RS0103775 [WP_028282246_1]

3. 3-hydroxyacyl-CoA dehydrogenase (acetoacetyl-CoA), EC 1.1.1.35
   Acetoacetyl-CoA + H+ + NADH <=> (S)-3-Hydroxybutanoyl-CoA + NAD+  (cytosol)
   Genes: M890_RS0101840 [WP_028281885_1]

4. 3-hydroxyacyl-CoA dehydratase (3-hydroxybutanoyl-CoA), EC 4.2.1.55
   (S)-3-Hydroxybutanoyl-CoA <=> Crotonoyl-CoA + H2O  (cytosol)
   Genes: M890_RS0104640 [WP_028282411_1]

5. Acyl-CoA dehydrogenase (butanoyl-CoA), EC 1.3.99.3
   Butanoyl-CoA + FAD <=> Crotonoyl-CoA + FADH2  (cytosol)
   Genes: M890_RS0111210 [WP_028283626_1] or M890_RS0112110 [WP_028283790_1]

6. Acetyl-CoA C-acyltransferase (butanoyl-CoA) (r), EC 2.3.1.9
   Acetyl-CoA + Butanoyl-CoA <=> 3-Oxohexanoyl-CoA + CoA  (cytosol)
   Genes: M890_RS0100985 [WP_028281718_1]

7. 3-hydroxyacyl-CoA dehydrogenase (3-oxohexanoyl-CoA), EC 1.1.1.35
   3-Oxohexanoyl-CoA + H+ + NADH <=> (S)-3-Hydroxyhexanoyl-CoA + NAD+  (cytosol)
   Genes: M890_RS0100990 [WP_028281719_1] or M890_RS0101840 [WP_028281885_1]

8. 3-hydroxyacyl-CoA dehydratase (3-hydroxyhexanoyl-CoA), EC 4.2.1.74
   (S)-3-Hydroxyhexanoyl-CoA <=> H2O + Trans-Hex-2-enoyl-CoA  (cytosol)
   Genes: M890_RS0104640 [WP_028282411_1]

9. Acyl-CoA dehydrogenase (hexanoyl-CoA), EC 1.3.99.3
   FAD + Hexanoyl-CoA (n-C6:0CoA) <=> FADH2 + Trans-Hex-2-enoyl-CoA  (cytosol)
   Genes: M890_RS0111210 [WP_028283626_1] or M890_RS0112110 [WP_028283790_1]

10. Acetyl-CoA C-acyltransferase (hexanoyl-CoA) (r), EC 2.3.1.9
   Acetyl-CoA + Hexanoyl-CoA (n-C6:0CoA) <=> 3-Oxooctanoyl-CoA + CoA  (cytosol)
   Genes: M890_RS0100985 [WP_028281718_1]

11. 3-hydroxyacyl-CoA dehydrogenase (3-oxooctanoyl-CoA), EC 1.1.1.35
   3-Oxooctanoyl-CoA + H+ + NADH <=> (S)-3-Hydroxyoctanoyl-CoA + NAD+  (cytosol)
   Genes: M890_RS0100990 [WP_028281719_1] or M890_RS0101840 [WP_028281885_1]

12. 3-hydroxyacyl-CoA dehydratase (3-hydroxyoctanoyl-CoA), EC 4.2.1.74
   (S)-3-Hydroxyoctanoyl-CoA <=> H2O + Trans-Oct-2-enoyl-CoA  (cytosol)
   Genes: M890_RS0104640 [WP_028282411_1]

13. Acyl-CoA dehydrogenase (octanoyl-CoA), EC 1.3.99.3
   FAD + Octanoyl-CoA (n-C8:0CoA) <=> FADH2 + Trans-Oct-2-enoyl-CoA  (cytosol)
   Genes: M890_RS0112110 [WP_028283790_1]

14. Acetyl-CoA C-acyltransferase (octanoyl-CoA) (r), EC 2.3.1.9
   Acetyl-CoA + Octanoyl-CoA (n-C8:0CoA) <=> 3-Oxodecanoyl-CoA + CoA  (cytosol)
   Genes: M890_RS0100985 [WP_028281718_1]

15. 3-hydroxyacyl-CoA dehydrogenase (3-oxodecanoyl-CoA), EC 1.1.1.35
   3-Oxodecanoyl-CoA + H+ + NADH <=> (S)-3-Hydroxydecanoyl-CoA + NAD+  (cytosol)
   Genes: M890_RS0100990 [WP_028281719_1] or M890_RS0101840 [WP_028281885_1]

16. 3-hydroxyacyl-CoA dehydratase (3-hydroxydecanoyl-CoA), EC 4.2.1.74
   (S)-3-Hydroxydecanoyl-CoA <=> Trans-Dec-2-enoyl-CoA + H2O  (cytosol)
   Genes: M890_RS0104640 [WP_028282411_1]

17. Acyl-CoA dehydrogenase (decanoyl-CoA), EC 1.3.99.3
   Decanoyl-CoA (n-C10:0CoA) + FAD <=> Trans-Dec-2-enoyl-CoA + FADH2  (cytosol)
   Genes: M890_RS0112110 [WP_028283790_1]

18. Acetyl-CoA C-acyltransferase (dodecanoyl-CoA) (r), EC 2.3.1.9
   Acetyl-CoA + Dodecanoyl-CoA (n-C12:0CoA) <=> 3-Oxotetradecanoyl-CoA + CoA  (cytosol)
   Genes: M890_RS0100985 [WP_028281718_1]

19. 3-hydroxyacyl-CoA dehydrogenase (3-oxotetradecanoyl-CoA), EC 1.1.1.35
   3-Oxotetradecanoyl-CoA + H+ + NADH <=> (S)-3-Hydroxytetradecanoyl-CoA + NAD+  (cytosol)
   Genes: M890_RS0100990 [WP_028281719_1] or M890_RS0101840 [WP_028281885_1]

20. 3-hydroxyacyl-CoA dehydratase (3-hydroxytetradecanoyl-CoA), EC 4.2.1.74
   (S)-3-Hydroxytetradecanoyl-CoA <=> H2O + Trans-Tetradec-2-enoyl-CoA  (cytosol)
   Genes: M890_RS0104640 [WP_028282411_1]

21. Acyl-CoA dehydrogenase (tetradecanoyl-CoA), EC 1.3.99.3
   FAD + Tetradecanoyl-CoA (n-C14:0CoA) <=> FADH2 + Trans-Tetradec-2-enoyl-CoA  (cytosol)
   Genes: M890_RS0112110 [WP_028283790_1]

22. 3-cis-2-trans-enoyl-CoA isomerase, EC 5.3.3.8
   Tetradecenoyl-CoA (n-C14:1CoA) <=> Trans-Tetradec-2-enoyl-CoA  (cytosol)
   Genes: M890_RS0104640 [WP_028282411_1]

23. Acetyl-CoA C-acyltransferase (tetradecanoyl-CoA) (r), EC 2.3.1.9
   Acetyl-CoA + Tetradecanoyl-CoA (n-C14:0CoA) <=> 3-Oxohexadecanoyl-CoA + CoA  (cytosol)
   Genes: M890_RS0100985 [WP_028281718_1]

24. 3-hydroxyacyl-CoA dehydrogenase (3-oxohexadecanoyl-CoA), EC 1.1.1.35
   3-Oxohexadecanoyl-CoA + H+ + NADH <=> (S)-3-Hydroxyhexadecanoyl-CoA + NAD+  (cytosol)
   Genes: M890_RS0100990 [WP_028281719_1] or M890_RS0101840 [WP_028281885_1]

25. 3-hydroxyacyl-CoA dehydratase (3-hydroxyhexadecanoyl-CoA), EC 4.2.1.74
   (S)-3-Hydroxyhexadecanoyl-CoA <=> H2O + Trans-Hexadec-2-enoyl-CoA  (cytosol)
   Genes: M890_RS0104640 [WP_028282411_1]

26. Acyl-CoA dehydrogenase (hexadecanoyl-CoA), EC 1.3.99.3
   FAD + Palmitoyl-CoA (n-C16:0CoA) <=> FADH2 + Trans-Hexadec-2-enoyl-CoA  (cytosol)
   Genes: M890_RS0112110 [WP_028283790_1]

27. 3-cis-2-trans-enoyl-CoA isomerase, EC 5.3.3.8
   Hexadecenoyl-CoA (n-C16:1CoA) <=> Trans-Hexadec-2-enoyl-CoA  (cytosol)
   Genes: M890_RS0104640 [WP_028282411_1]

28. Acetyl-CoA acyltransferase (hexadecanoyl-CoA), (r)
   3-Oxooctadecanoyl-CoA + CoA <=> Acetyl-CoA + Palmitoyl-CoA (n-C16:0CoA)  (cytosol)

29. Acetyl-CoA carboxylase, EC 6.4.1.2
   Acetyl-CoA + ATP + Bicarbonate => ADP + H+ + Malonyl-CoA + Phosphate  (cytosol)
   Genes: accB [WP_028282599_1] and accC [WP_028282600_1] and M890_RS0107325 [WP_028282910_1] and accD [WP_028284304_1]

30. Malonyl-CoA-ACP transacylase, EC 2.3.1.86
   Acyl carrier protein + Malonyl-CoA <=> CoA + Malonyl-[acyl-carrier protein]  (cytosol)
   Genes: fabD [WP_028283460_1] or (fabD [WP_028283460_1] and acpP [WP_051437416_1])

31. Beta-ketoacyl-ACP synthase, EC 2.3.1.86
   Acetyl-ACP + H+ + Malonyl-[acyl-carrier protein] => Acyl carrier protein + Acetoacetyl-ACP + CO2  (cytosol)
   Genes: M890_RS0105630 [WP_028282598_1] or fabF [WP_028282643_1] or (fabF [WP_028282643_1] and M890_RS0111690 [WP_028283713_1])

32. Acetyl-CoA ACP transacylase, EC 2.3.1.86
   Acyl carrier protein + Acetyl-CoA <=> Acetyl-ACP + CoA  (cytosol)
   Genes: M890_RS0105630 [WP_028282598_1] or fabF [WP_028282643_1] or M890_RS0106505 [WP_028282759_1] or M890_RS0111690 [WP_028283713_1] or (M890_RS0105865 [WP_013869581_1] and M890_RS0106505 [WP_028282759_1])

33. Beta-ketoacyl-ACP synthase (2), EC 2.3.1.180
   Acetyl-CoA + H+ + Malonyl-[acyl-carrier protein] => Acetoacetyl-ACP + CO2 + CoA  (cytosol)
   Genes: M890_RS0105630 [WP_028282598_1] or fabF [WP_028282643_1] or M890_RS0106505 [WP_028282759_1] or (fabF [WP_028282643_1] and M890_RS0111690 [WP_028283713_1])

34. 3-hydroxy-myristoyl-ACP synthesis
   Dodecanoyl-ACP (n-C12:0ACP) + 2 H+ + Malonyl-[acyl-carrier protein] + NADPH => (R)-3-Hydroxytetradecanoyl-[acyl-carrier protein] + Acyl carrier protein + CO2 + NADP+  (cytosol)
   Genes: (fabG [WP_028282090_1] and fabF [WP_028282643_1]) or (M890_RS0102380 [WP_028281986_1] and fabF [WP_028282643_1] and M890_RS0111690 [WP_028283713_1]) or (fabG [WP_028282090_1] and fabF [WP_028282643_1] and M890_RS0111690 [WP_028283713_1]) or (M890_RS0103160 [WP_028282132_1] and fabF [WP_028282643_1] and M890_RS0111690 [WP_028283713_1])

35. Malonyl-ACP decarboxylase, EC 4.1.1.87
   H+ + Malonyl-[acyl-carrier protein] => Acetyl-ACP + CO2  (cytosol)
   Genes: M890_RS0105630 [WP_028282598_1] or fabF [WP_028282643_1]

36. Acyl-CoA dehydrogenase (dodecanoyl-CoA), EC 1.3.99.3
   Dodecanoyl-CoA (n-C12:0CoA) + FAD => Trans-Dodec-2-enoyl-CoA + FADH2  (cytosol)
   Genes: M890_RS0112110 [WP_028283790_1]

37. 3-hydroxyacyl-CoA dehydratase (3-hydroxydodecanoyl-CoA), EC 4.2.1.74
   (S)-3-Hydroxydodecanoyl-CoA <=> Trans-Dodec-2-enoyl-CoA + H2O  (cytosol)
   Genes: M890_RS0104640 [WP_028282411_1]

38. Acyl-CoA dehydrogenase (octadecanoyl-CoA)
   FAD + Stearoyl-CoA (n-C18:0CoA) <=> FADH2 + Trans-Octadec-2-enoyl-CoA  (cytosol)
   Genes: M890_RS0112110 [WP_028283790_1]

39. 3-cis-2-trans-enoyl-CoA isomerase, EC 5.3.3.8
   Octadecenoyl-CoA (n-C18:1CoA) <=> Trans-Octadec-2-enoyl-CoA  (cytosol)
   Genes: M890_RS0104640 [WP_028282411_1]

40. 3-hydroxyacyl-CoA dehydratase (3-hydroxyoctadecanoyl-CoA), EC 4.2.1.134
   (S)-3-Hydroxyoctadecanoyl-CoA <=> H2O + Trans-Octadec-2-enoyl-CoA  (cytosol)
   Genes: M890_RS0104640 [WP_028282411_1]

41. 3-hydroxyacyl-CoA dehydrogenase (3-oxododecanoyl-CoA), EC 1.1.1.35
   3-Oxododecanoyl-CoA + H+ + NADH <=> (S)-3-Hydroxydodecanoyl-CoA + NAD+  (cytosol)
   Genes: M890_RS0100990 [WP_028281719_1] or M890_RS0101840 [WP_028281885_1]

42. 3-hydroxyacyl-CoA dehydrogenase (3-oxooctadecanoyl-CoA), peroxisomal, EC 1.1.1.35
   3-Oxooctadecanoyl-CoA + H+ + NADH <=> (S)-3-Hydroxyoctadecanoyl-CoA + NAD+  (cytosol)
   Genes: M890_RS0101840 [WP_028281885_1]

Genes: M890_RS0100985, M890_RS0103775, accB, accC, M890_RS0107325, accD, M890_RS0111210, M890_RS0112110, M890_RS0105630, fabF, M890_RS0106505, M890_RS0111690, M890_RS0105865, M890_RS0104640, M890_RS0101840, M890_RS0100990, fabG, M890_RS0102380, M890_RS0103160, fabD, acpP